Regulation of TP53 Activity through Acetylation

Organism: Saccharomyces cerevisiae
Source: Reactome R-SCE-6804758; GO: regulation of signal transduction by p53 class mediator (GO:1901796)

Inferred computationally, by protein orthology, from the curated human pathway; names of forms and residue numbers follow that pathway's proteins.

PMID: 20228809, 20660729, 23431171, 25799988, 11099047, 17189187, 22682249, 16839880, 17189186

Parent pathway: Regulation of TP53 Activity
Contains the pathways:
- PI5P Regulates TP53 Acetylation

Steps:

Step 1: AKT phosphorylates KAT6A
Inputs: KAT6A:ING5:MEAF6:BRPF1,(2,3) + ATP
Outputs: p-T369-KAT6A:ING5:MEAF6:BRPF1,(2,3) + ADP
Takes place in: nucleoplasm
Catalyst: Active AKT, protein serine/threonine kinase activity (EC 2.7.11.-)
Where:
  KAT6A:ING5:MEAF6:BRPF1,(2,3) = complex of Ghost homologue of MEAF6, Homologues of ING5, Homologues of KAT6A, NTO1(1-1214)
  Homologues of ING5 = any of ING5 (YNG2), ING5 (PHO23)
  Homologues of KAT6A = any of KAT6A (SAS3), KAT6A (ESA1)
  p-T369-KAT6A:ING5:MEAF6:BRPF1,(2,3) = complex of Homologues of p-T369-KAT6A, Ghost homologue of MEAF6, Homologues of ING5, NTO1(1-1214)
  Homologues of p-T369-KAT6A = any of p-T369-KAT6A (SAS3), p-T369-KAT6A (ESA1)
  p-T369-KAT6A (SAS3): with O-phospho-L-threonine at 369
  p-T369-KAT6A (ESA1): with O-phospho-L-threonine at 369
  Active AKT = any of Homologues of p-T308,S473-AKT1, p-T309,S474-AKT2 (SCH9), Homologues of p-T305,S472-AKT3
  Homologues of p-T308,S473-AKT1 = any of p-T308,S473-AKT1 (SCH9), p-T308,S473-AKT1 (YPK1)
  p-T308,S473-AKT1 (SCH9): with O-phospho-L-threonine at 308, O-phospho-L-serine at 473
  p-T308,S473-AKT1 (YPK1): with O-phospho-L-threonine at 308, O-phospho-L-serine at 473
  p-T309,S474-AKT2 (SCH9): with O-phospho-L-threonine at 309, O-phospho-L-serine at 474
  Homologues of p-T305,S472-AKT3 = any of p-T305,S472-AKT3 (SCH9), p-T305,S472-AKT3 (YPK1)
  p-T305,S472-AKT3 (SCH9): with O-phospho-L-threonine at 305, O-phospho-L-serine at 472
  p-T305,S472-AKT3 (YPK1): with O-phospho-L-threonine at 305, O-phospho-L-serine at 472
PMID: 23431171

Genes (sub-pathways included) (13): ESA1, ESS1, MKK1, MKK2, MSS4, NTO1, PBS2, PHO23, SAS3, SCH9, STE7, YNG2, YPK1